Organism: Spirodela polyrhiza
Source: MapMan bin assignment (MapMan store resource 545)

Genes assigned to this bin (1):
- spipo9g0021600

MapMan bin: Protein homeostasis > ubiquitin-proteasome system > ubiquitin-fold protein conjugation > RUB/NEDD8 conjugation (neddylation) > RUB conjugation E2 protein (RCE1)
Identifier: 19.2.2.3.3
Parent bin: Protein homeostasis > ubiquitin-proteasome system > ubiquitin-fold protein conjugation > RUB/NEDD8 conjugation (neddylation)
